Chorismate biosynthesis in Vagococcus carniphilus

Class: Metabolic intermediate biosynthesis. Proteins placed by automatic annotation (unreviewed entries).

Sub-pathway: chorismate from D-erythrose 4-phosphate and phosphoenolpyruvate
Step 2 of 7: 3-dehydroquinate synthase (EC 4.2.3.4). Genes: aroB (CBF28_01935, A0A430B7K7)
  7-phospho-2-dehydro-3-deoxy-D-arabino-heptonate = 3-dehydroquinate + phosphate [RHEA:21968]
Step 3 of 7: 3-dehydroquinate dehydratase (EC 4.2.1.10). Genes: aroD (CBF28_11855, A0A430AUC1)
  3-dehydroquinate = 3-dehydroshikimate + H2O [RHEA:21096]
Step 4 of 7: shikimate dehydrogenase (NADP(+)) (EC 1.1.1.25). Genes: aroE (CBF28_01945, A0A430B7R3)
  shikimate + NADP(+) = 3-dehydroshikimate + NADPH + H(+) [RHEA:17737]
Step 5 of 7: shikimate kinase (EC 2.7.1.71). Genes: aroK (CBF28_01915, A0A430B7T1)
  shikimate + ATP = 3-phosphoshikimate + ADP + H(+) [RHEA:13121]
Step 6 of 7: 3-phosphoshikimate 1-carboxyvinyltransferase (EC 2.5.1.19). Genes: aroA (CBF28_01920, A0A430B7S0)
  3-phosphoshikimate + phosphoenolpyruvate = 5-O-(1-carboxyvinyl)-3-phosphoshikimate + phosphate [RHEA:21256]
Step 7 of 7: chorismate synthase (EC 4.2.3.5). Genes: aroC (CBF28_01930, A0A430B7L4)
  5-O-(1-carboxyvinyl)-3-phosphoshikimate = chorismate + phosphate [RHEA:21020]
